Chorismate biosynthesis in Asparagus officinalis

Class: Metabolic intermediate biosynthesis. Proteins placed by automatic annotation (unreviewed entries).

Sub-pathway: chorismate from D-erythrose 4-phosphate and phosphoenolpyruvate
Step 1 of 7: 3-deoxy-7-phosphoheptulonate synthase (EC 2.5.1.54). Genes: A4U43_C07F27380 (A0A5P1EIX6), A4U43_C03F2880 (A0A5P1FBU7), A4U43_C03F18470 (A0A5P1FDZ8)
  D-erythrose 4-phosphate + phosphoenolpyruvate + H2O = 7-phospho-2-dehydro-3-deoxy-D-arabino-heptonate + phosphate [RHEA:14717]
Step 5 of 7: shikimate kinase (EC 2.7.1.71). Genes: A4U43_C07F34980 (A0A5P1EJ56)
  shikimate + ATP = 3-phosphoshikimate + ADP + H(+) [RHEA:13121]
Step 6 of 7: 3-phosphoshikimate 1-carboxyvinyltransferase (EC 2.5.1.19). Genes: A4U43_C01F13070 (A0A5P1FPS9)
  3-phosphoshikimate + phosphoenolpyruvate = 5-O-(1-carboxyvinyl)-3-phosphoshikimate + phosphate [RHEA:21256]
Step 7 of 7: chorismate synthase (EC 4.2.3.5). Genes: A4U43_C03F3640 (A0A5P1FC26), A4U43_C03F3480 (A0A5P1FC83)
  5-O-(1-carboxyvinyl)-3-phosphoshikimate = chorismate + phosphate [RHEA:21020]

Not placed at a step:
Other members. Genes: A4U43_C02F20480 (A0A5P1FMH1)
